Integrated stress response (ISR) signaling pathway - Rhinolophus ferrumequinum (greater horseshoe bat)
KEGG pathway rfq04156
Organism: Rhinolophus ferrumequinum (greater horseshoe bat) (Eukaryotes > Animals > Mammals > Chiroptera)
Projected from a reference pathway through KEGG orthologs, so not all of it need apply to this organism.
Class: Cellular Processes > Cell growth and death

Genes:
* EIF2S1 (117023471): eukaryotic translation initiation factor 2 subunit 1 [K03237]
* EIF2S2 (117016061): eukaryotic translation initiation factor 2 subunit 2 [K03238]
* EIF2B1 (117017500): translation initiation factor eIF-2B subunit alpha [K03239]
* EIF2B5 (117036868): translation initiation factor eIF-2B subunit epsilon [K03240]
* EIF2B3 (117027519): translation initiation factor eIF-2B subunit gamma [K03241]
* EIF2S3 (117021817): translation initiation factor 2 subunit 3 [K03242]
* EIF2B4 (117032837): translation initiation factor eIF-2B subunit delta [K03680]
* EIF2B2 (117024140): translation initiation factor eIF-2B subunit beta [K03754]
* HSPA9 (117016544): stress-70 protein, mitochondrial [K04043]
* 117021433: LOW QUALITY PROTEIN: stress-70 protein, mitochondrial-like [K04043]
* HSPD1 (117025669): 60 kDa heat shock protein, mitochondrial [K04077; EC 5.6.1.7]
* HSP90AB1 (117017906): heat shock protein HSP 90-beta [K04079]
* 117023049: LOW QUALITY PROTEIN: heat shock protein HSP 90-beta-like [K04079]
* HSP90AA1 (117023744): heat shock protein HSP 90-alpha [K04079]
* 117036086: heat shock protein HSP 90-alpha-like [K04079]
* ATF4 (117028134): cyclic AMP-dependent transcription factor ATF-4 [K04374]
* DDIT3 (117028473): DNA damage-inducible transcript 3 protein [K04452]
* TNFRSF10B (117038097): tumor necrosis factor receptor superfamily member 10B-like [K04722]
* 117038099: tumor necrosis factor receptor superfamily member 10A-like isoform X1 [K04722]
* PPP1CC (117017501): serine/threonine-protein phosphatase PP1-gamma catalytic subunit [K06269; EC 3.1.3.16]
* PPP1CA (117029941): serine/threonine-protein phosphatase PP1-alpha catalytic subunit [K06269; EC 3.1.3.16]
* PPP1CB (117032986): serine/threonine-protein phosphatase PP1-beta catalytic subunit [K06269; EC 3.1.3.16]
* MTOR (117026614): serine/threonine-protein kinase mTOR [K07203; EC 2.7.11.1]
* RPTOR (117012918): regulatory-associated protein of mTOR isoform X1 [K07204]
* CHAC1 (117022860): glutathione-specific gamma-glutamylcyclotransferase 1 isoform X1 [K07232; EC 4.3.2.7]
* CHAC2 (117033015): glutathione-specific gamma-glutamylcyclotransferase 2 isoform X1 [K07232; EC 4.3.2.7]
* MLST8 (117019556): target of rapamycin complex subunit LST8 isoform X1 [K08266]
* DDIT4 (117036399): DNA damage-inducible transcript 4 protein [K08270]
* GABARAP (117012872): gamma-aminobutyric acid receptor-associated protein [K08341]
* GABARAPL1 (117029054): gamma-aminobutyric acid receptor-associated protein-like 1 [K08341]
* GABARAPL2 (117034497): gamma-aminobutyric acid receptor-associated protein-like 2 [K08341]
* LONP1 (117037628): lon protease homolog, mitochondrial [K08675; EC 3.4.21.53]
* EIF2AK3 (117033020): eukaryotic translation initiation factor 2-alpha kinase 3 isoform X1 [K08860; EC 2.7.11.1]
* ATF5 (117034481): activating transcription factor 5 [K09044]
* HSPA5 (117032293): endoplasmic reticulum chaperone BiP [K09490; EC 5.6.1.10]
* PMAIP1 (117011794): phorbol-12-myristate-13-acetate-induced protein 1 [K10131]
* BBC3 (117035576): bcl-2-binding component 3 [K10132]
* TELO2 (117019418): telomere length regulation protein TEL2 homolog [K11137]
* PPP1R15A (117035120): protein phosphatase 1 regulatory subunit 15A isoform X1 [K14019]
* AKT1S1 (117034482): proline-rich AKT1 substrate 1 isoform X1 [K16184]
* EIF2AK1 (117016435): eukaryotic translation initiation factor 2-alpha kinase 1 isoform X1 [K16194; EC 2.7.11.1]
* EIF2AK2 (117032767): interferon-induced, double-stranded RNA-activated protein kinase [K16195; EC 2.7.11.1]
* EIF2AK4 (117023008): LOW QUALITY PROTEIN: eIF-2-alpha kinase GCN2 [K16196; EC 2.7.11.1]
* PPP1R15B (117014418): protein phosphatase 1 regulatory subunit 15B isoform X1 [K17558]
* 117024653: LOW QUALITY PROTEIN: protein phosphatase 1 regulatory subunit 15B-like [K17558]
* TRIB3 (117016244): tribbles homolog 3 [K19518]
* GRB10 (117012293): growth factor receptor-bound protein 10 [K20064]
* DEPTOR (117033902): DEP domain-containing mTOR-interacting protein [K20402]
* TTI1 (117016332): TELO2-interacting protein 1 homolog isoform X1 [K20403]
* FGF21 (117035017): fibroblast growth factor 21 [K22429]
* 117017531: coiled-coil-helix-coiled-coil-helix domain-containing protein 2 [K22758]
* CHCHD10 (117017768): coiled-coil-helix-coiled-coil-helix domain-containing protein 10 [K22759]
* OMA1 (117027772): metalloendopeptidase OMA1, mitochondrial [K23010; EC 3.4.24.-]
